MapMan bin: Phytohormone action > abscisic acid > transport
Species: Cucumis sativus L.
Database: MapMan bin assignment (PLAZA 5.0)
Identifier: 11.1.4
Parent bin: Phytohormone action > abscisic acid
Child terms with annotated genes: Phytohormone action > abscisic acid > transport > abscisic acid transporter (AIT) (3); Phytohormone action > abscisic acid > transport > abscisic acid transporter (ABCG31) (1)

Phytohormone action > abscisic acid > transport > abscisic acid transporter (AIT) (3):
- CsaV3_1G002140
- CsaV3_5G032350
- CsaV3_6G036160

Phytohormone action > abscisic acid > transport > abscisic acid transporter (ABCG31) (1):
CsaV3_6G016230
